Valine, leucine, and isoleucine metabolism in Isoptericola dokdonensis DS 3
Subsystem of EMBL GEMs Isoptericola dokdonensis DS 3, a genome-scale metabolic model of Isoptericola dokdonensis DS 3. It holds 15 reactions and 15 genes.
The model file names no subsystems; reactions are grouped by the subsystem or pathway that their identifiers have in BiGG, VMH, KEGG or MetaCyc, so a group may be only a fragment of its pathway.

reaction | equation | compartment | EC | gene rule | PMID
Acetolactate synthase | H+ + 2 Pyruvate => (S)-2-Acetolactate + CO2 | cytosol | 2.2.1.6 | WP_068200153.1 and WP_068200157.1 | -
Ketol-acid reductoisomerase (2,3-dihydroxy-3-methylbutanoate) | (R)-2,3-Dihydroxy-3-methylbutanoate + NADP+ <=> (S)-2-Acetolactate + H+ + NADPH | cytosol | 1.1.1.86 | WP_068200160.1 | -
Dihydroxy-acid dehydratase (2,3-dihydroxy-3-methylbutanoate) | (R)-2,3-Dihydroxy-3-methylbutanoate => 3-Methyl-2-oxobutanoate + H2O | cytosol | 4.2.1.9 | WP_068200107.1 or WP_068200115.1 or WP_068200121.1 | -
2-isopropylmalate synthase | 3-Methyl-2-oxobutanoate + Acetyl-CoA + H2O => 3-Carboxy-3-hydroxy-4-methylpentanoate + CoA + H+ | cytosol | 2.3.3.13 | WP_068200188.1 or WP_068200586.1 | -
2-isopropylmalate hydratase | 2-Isopropylmaleate + H2O <=> 3-Carboxy-3-hydroxy-4-methylpentanoate | cytosol | 4.2.1.33 | WP_068200246.1 and WP_068200249.1 | -
Valine transaminase | 2-Oxoglutarate + L-Valine <=> 3-Methyl-2-oxobutanoate + L-Glutamate | cytosol | 2.6.1.6 | WP_068200177.1 or WP_068200956.1 | -
Isoleucine transaminase | 2-Oxoglutarate + L-Isoleucine <=> (S)-3-Methyl-2-oxopentanoate + L-Glutamate | cytosol | 2.6.1.42 | WP_068200177.1 or WP_068200956.1 | -
Leucine transaminase | 2-Oxoglutarate + L-Leucine <=> 4-Methyl-2-oxopentanoate + L-Glutamate | cytosol | 2.6.1.67 | WP_068200177.1 or WP_068200956.1 | -
3-isopropylmalate dehydrogenase | 3-Carboxy-2-hydroxy-4-methylpentanoate + NAD+ => 3-Carboxy-4-methyl-2-oxopentanoate + H+ + NADH | cytosol | 1.1.1.85 | WP_068200173.1 | -
2-Oxo-4-methyl-3-carboxypentanoate decarboxylation | 3-Carboxy-4-methyl-2-oxopentanoate + H+ => 4-Methyl-2-oxopentanoate + CO2 | cytosol | 1.1.1.85 | none (spontaneous) | -
3-isopropylmalate dehydratase | 3-Carboxy-2-hydroxy-4-methylpentanoate <=> 2-Isopropylmaleate + H2O | cytosol | 4.2.1.33 | WP_068200246.1 and WP_068200249.1 | -
L-threonine deaminase | L-Threonine => 2-Oxobutanoate + Ammonium | cytosol | 4.3.1.19 | WP_068201246.1 or WP_068204170.1 | -
2-aceto-2-hydroxybutanoate synthase | 2-Oxobutanoate + H+ + Pyruvate => (S)-2-Aceto-2-hydroxybutanoate + CO2 | cytosol | 2.2.1.6 | - | -
Ketol-acid reductoisomerase (2-Acetolactate) | (S)-2-Aceto-2-hydroxybutanoate + H+ + NADPH <=> (R)-2,3-Dihydroxy-3-methylpentanoate + NADP+ | cytosol | 1.1.1.86 | WP_068200160.1 | -
Dihydroxy-acid dehydratase (2,3-dihydroxy-3-methylpentanoate) | (R)-2,3-Dihydroxy-3-methylpentanoate => (S)-3-Methyl-2-oxopentanoate + H2O | cytosol | 4.2.1.9 | WP_068200107.1 or WP_068200121.1 | -

Genes: WP_068200153.1, WP_068200157.1, WP_068200107.1, WP_068200115.1, WP_068200121.1, WP_068200177.1, WP_068200956.1, WP_068200173.1, WP_068200246.1, WP_068200249.1, WP_068200188.1, WP_068200586.1, WP_068200160.1, WP_068201246.1, WP_068204170.1